Organism: Caldichromatium japonicum No.7, genome GCF_011290485.1 (Gammaproteobacteria); 2 of 4 orthologous groups of one pathway present.

- FhaC, Two-partner (type Vb) secretion system  protein, HlyB/FhaC/ShlB/HecB family (COG2831): GWK36_RS10450 (WP_166271083.1, 588 aa), GWK36_RS11655 (WP_210756766.1, 475 aa), GWK36_RS11685 (WP_210756767.1, 554 aa)
- TamB, Autotransporter translocation and assembly protein TamB (COG2911): GWK36_RS01405 (WP_166269437.1, 1241 aa)
Not found in this genome: Hia (COG5295), EstA (COG5571)

Pathway or system: Type V secretion system.
